EMBL GEMs Glaciibacter superstes DSM 21135: Glyoxylate and dicarboxylate metabolism
Organism: Glaciibacter superstes DSM 21135
3 reactions and 4 genes.
The model file names no subsystems; reactions are grouped by the subsystem or pathway that their identifiers have in BiGG, VMH, KEGG or MetaCyc, so a group may be only a fragment of its pathway.

1. Glycolate oxidase (GLYCTO1), EC 1.1.3.15
   Glycolate + O2 → Glyoxylate + Hydrogen peroxide  (cytosol)
   Genes: WP_022884098.1 or WP_051147230.1

2. Glyoxylate oxidase (GLXO1)
   Glyoxylate + H2O + NAD+ → 2 H+ + NADH + Oxalate  (cytosol)
   Genes: WP_022885382.1

3. Glycine oxidase (GLYO1), EC 1.4.3.19, 1.4.3.3
   Glycine + H2O + O2 → Glyoxylate + Hydrogen peroxide + Ammonium  (cytosol)
   Genes: WP_084697087.1